L-rhamnose degradation in Paenibacillus algicola

Class: Carbohydrate degradation. Proteins placed by automatic annotation (unreviewed entries).

Sub-pathway: glycerone phosphate from L-rhamnose
Step 1 of 3: L-rhamnose isomerase (EC 5.3.1.14). Genes: rhaA (E6C60_2311, A0A4P8XKZ1)
  L-rhamnopyranose = L-rhamnulose [RHEA:23160]
